# Ubiquinone and other terpenoid-quinone biosynthesis - Companilactobacillus heilongjiangensis
KEGG pathway lhi00130
Organism: Companilactobacillus heilongjiangensis (Prokaryotes > Bacteria > Bacilli > Companilactobacillus)
Derived from the reference map by orthology, which does not show that the pathway is active here.
Class: Metabolism > Metabolism of cofactors and vitamins

Reactions
* 2-Succinylbenzoate => 2-Succinylbenzoyl-CoA. ATP + 2-Succinylbenzoate + CoA <=> AMP + Diphosphate + 2-Succinylbenzoyl-CoA (R04030, EC 6.2.1.26). Catalysed by o-succinylbenzoate---CoA ligase: JP39_09850.
* 1,4-Dihydroxy-2-naphthoyl-CoA => 1,4-Dihydroxy-2-naphthoate. 1,4-Dihydroxy-2-naphthoyl-CoA + H2O <=> 1,4-Dihydroxy-2-naphthoate + CoA (R07262, EC 3.1.2.28). Catalysed by 1,4-dihydroxy-2-naphthoyl-CoA hydrolase: JP39_09845.
* 2-Methoxy-6-all-trans-polyprenyl-1,4-benzoquinol => 5-Methoxy-2-methyl-3-(all-trans-polyprenyl)benzene-1,4-diol. S-Adenosyl-L-methionine + 2-Methoxy-6-all-trans-polyprenyl-1,4-benzoquinol <=> S-Adenosyl-L-homocysteine + 5-Methoxy-2-methyl-3-(all-trans-polyprenyl)benzene-1,4-diol (R09737, EC 2.1.1.201). Catalysed by demethylmenaquinone methyltransferase / 2-methoxy-6-polyprenyl-1,4-benzoquinol methylase: JP39_00655.
* 1,4-Dihydroxy-2-naphthoate + all-trans-Polyprenyl diphosphate => Demethylmenaquinol. all-trans-Polyprenyl diphosphate + 1,4-Dihydroxy-2-naphthoate <=> Demethylmenaquinol + Diphosphate + CO2 (R10757, EC 2.5.1.74). Catalysed by 1,4-dihydroxy-2-naphthoate polyprenyltransferase: JP39_07445, JP39_11960.
* Demethylmenaquinol => Menaquinol. Demethylmenaquinol + S-Adenosyl-L-methionine <=> Menaquinol + S-Adenosyl-L-homocysteine (R09736, EC 2.1.1.163). Catalysed by demethylmenaquinone methyltransferase / 2-methoxy-6-polyprenyl-1,4-benzoquinol methylase: JP39_00655.
* Phylloquinone => Phylloquinol. Phylloquinone + NADH + H+ <=> Phylloquinol + NAD+ (R03816, EC 1.6.5.2). Catalysed by NAD(P)H dehydrogenase (quinone): JP39_10910, JP39_11735.
* Menaquinone => Menaquinol. Menaquinone + H+ + NADH <=> Menaquinol + NAD+ (R02964, EC 1.6.5.2). Catalysed by NAD(P)H dehydrogenase (quinone): JP39_10910, JP39_11735.
* 2-Polyprenyl-6-methoxy-1,4-benzoquinone + S-Adenosyl-L-methionine <=> 2-Polyprenyl-3-methyl-6-methoxy-1,4-benzoquinone + S-Adenosyl-L-homocysteine (R08774). Catalysed by demethylmenaquinone methyltransferase / 2-methoxy-6-polyprenyl-1,4-benzoquinol methylase: JP39_00655.
